Organism: Pseudobythopirellula maris. Proteins placed by automatic annotation (unreviewed entries).

Sub-pathway: D-glyceraldehyde 3-phosphate and glycerone phosphate from D-glucose
Step 2 of 4: glucose-6-phosphate isomerase (EC 5.3.1.9). Genes: pgi (Mal64_27480, A0A5C5ZJ74)
  alpha-D-glucose 6-phosphate = beta-D-fructose 6-phosphate [RHEA:11816]
Step 3 of 4: diphosphate--fructose-6-phosphate 1-phosphotransferase (EC 2.7.1.90). Genes: pfkA (Mal64_32510, A0A5C5ZKM2)
  beta-D-fructose 6-phosphate + diphosphate = beta-D-fructose 1,6-bisphosphate + phosphate + H(+) [RHEA:13613]
Step 3 of 4: 6-phosphofructokinase (EC 2.7.1.11). Genes: pfkA1_1 (Mal64_19240, A0A5C5ZQ27)
  beta-D-fructose 6-phosphate + ATP = beta-D-fructose 1,6-bisphosphate + ADP + H(+) [RHEA:16109]
Step 3 of 4: 6-phosphofructokinase (EC 2.7.1.11); diphosphate--fructose-6-phosphate 1-phosphotransferase (EC 2.7.1.90). Genes: pfkA1_2 (Mal64_19510, A0A5C5ZM45)
  beta-D-fructose 6-phosphate + ATP = beta-D-fructose 1,6-bisphosphate + ADP + H(+) [RHEA:16109]
  beta-D-fructose 6-phosphate + diphosphate = beta-D-fructose 1,6-bisphosphate + phosphate + H(+) [RHEA:13613]
Step 4 of 4: fructose-bisphosphate aldolase (EC 4.1.2.13). Genes: fda (Mal64_15660, A0A5C5ZKY2)
  beta-D-fructose 1,6-bisphosphate = D-glyceraldehyde 3-phosphate + dihydroxyacetone phosphate [RHEA:14729]

Sub-pathway: D-glyceraldehyde 3-phosphate from glycerone phosphate
Step 1 of 1: triose-phosphate isomerase (EC 5.3.1.1). Genes: tpiA (Mal64_07220, A0A5C5ZTD4)
  D-glyceraldehyde 3-phosphate = dihydroxyacetone phosphate [RHEA:18585]

Sub-pathway: pyruvate from D-glyceraldehyde 3-phosphate
Step 2 of 5: phosphoglycerate kinase (EC 2.7.2.3). Genes: pgk (Mal64_07130, A0A5C5ZTE2)
  (2R)-3-phosphoglycerate + ATP = (2R)-3-phospho-glyceroyl phosphate + ADP [RHEA:14801]
Step 4 of 5: phosphopyruvate hydratase (EC 4.2.1.11). Genes: eno (Mal64_18110, A0A5C5ZLK6)
  (2R)-2-phosphoglycerate = phosphoenolpyruvate + H2O [RHEA:10164]
Step 5 of 5: pyruvate kinase (EC 2.7.1.40). Genes: pyk (Mal64_33800, A0A5C5ZGV2)
  pyruvate + ATP = phosphoenolpyruvate + ADP + H(+) [RHEA:18157]

Pathway: glycolysis (carbohydrate degradation) in Pseudobythopirellula maris.
